AGORA2 Corynebacterium coyleae UMB0147 16933 8 1 1: Propanoate metabolism
Organism: Corynebacterium coyleae UMB0147 16933 8 1 1
7 reactions and 12 genes.

reaction | equation | compartment | EC | gene rule | PMID
AACOAT: Acetoacetyl Coenzyme A:Acetate Coa-Transferase | Acetoacetate + ATP + CoA => Acetoacetyl-CoA + AMP + Diphosphate | cytosol | 6.2.1.16 | unknown gene and (CYJ45_RS09930 or CYJ45_RS09780 or CYJ45_RS09925 or CYJ45_RS07745 or CYJ45_RS07985) | -
MCITL2: methylisocitrate lyase | (2S,3R)-3-hydroxybutane-1,2,3-tricarboxylate <=> Pyruvate + Succinate | cytosol | 4.1.3.30 | CYJ45_RS05090 | -
OBTFL: 2-Oxobutanoate formate lyase | 2-Oxobutanoate + CoA => Formate + Propanoyl-CoA | cytosol | 2.3.1.54 | CYJ45_RS03750 or CYJ45_RS03745 | -
MCITS: 2-Methylcitrate Synthase | H2O + Oxaloacetate + Propanoyl-CoA => 2-methylcitrate(3-) + CoA + H+ | cytosol | 2.3.3.5 | CYJ45_RS05095 | -
MCITD: 2-methylcitrate dehydratase | 2-methylcitrate(3-) => (Z)-but-2-ene-1,2,3-tricarboxylate + H2O | cytosol | 4.2.1.79 | CYJ45_RS05085 | -
PTA2: Phosphate acetyltransferase | phosphate + Propanoyl-CoA => CoA + Propanoyl phosphate | cytosol | 2.3.1.8 | CYJ45_RS08260 | -
PPAKr: Propionate kinase | ADP + Propanoyl phosphate <=> ATP + Propionate | cytosol | 2.7.2.1 | CYJ45_RS08265 | -

Genes: CYJ45_RS09930, CYJ45_RS09780, CYJ45_RS09925, CYJ45_RS07745, CYJ45_RS07985, CYJ45_RS05085, CYJ45_RS05090, CYJ45_RS05095, CYJ45_RS03750, CYJ45_RS03745, CYJ45_RS08265, CYJ45_RS08260